Organism: Chitinophaga lutea. Proteins placed by automatic annotation (unreviewed entries).

Member: UDP-glucose 4-epimerase (EC 5.1.3.2). Genes: galE (EGT74_11110, A0A3N4Q1B5)
  UDP-alpha-D-glucose = UDP-alpha-D-galactose [RHEA:22168]

Pathway: galactose metabolism (carbohydrate metabolism) in Chitinophaga lutea.
